Tryptophan metabolism in unclassified Clostridiales 5 (metagenomic species pangenome msp_1199)
Subsystem of Gut microbiome atlas model msp_1199, a genome-scale metabolic model of unclassified Clostridiales 5 (metagenomic species pangenome msp_1199). It holds 3 reactions.
The model file names no subsystems; reactions are grouped by the subsystem or pathway that their identifiers have in BiGG, VMH, KEGG or MetaCyc, so a group may be only a fragment of its pathway.

1. L-Tryptophan:oxygen 2-oxidoreductase(decarboxylating), EC 1.13.12.3
   O2 + L-Tryptophan → H2O + CO2 + Indole-3-acetamide  (cytosol)

2. Indole-3-acetamide amidohydrolase, EC 3.5.1.4
   H2O + Indole-3-acetamide → NH3 + Indoleacetate  (cytosol)

3. 2-Amino-3-carboxymuconate semialdehyde carboxy-lyase, EC 4.1.1.45
   2 H+ + 2-Amino-3-carboxymuconate semialdehyde ⇌ CO2 + 2-Aminomuconate semialdehyde  (cytosol)